Cobalamin transport and metabolism - Cyanistes caeruleus (blue tit)
KEGG pathway ccae04980
Organism: Cyanistes caeruleus (blue tit) (Eukaryotes > Animals > Birds > Passeriformes)
The steps and any description are KEGG's general ones. This genome's genes are matched to them by orthology.
Class: Organismal Systems > Digestive system

## Interactions and regulation (reference wiring, genes placed by orthology)
- MMAB activates Cob(II)alamin by binding.
- Cobamide coenzyme activates MMUT.
- Cobamide coenzyme binds MMAA.
- MMAA binds MMUT.
- 111930598 [CBLIF]/111943332 [CBLIF] binds Cyanocobalamin/Methylcobalamin/Cobamide coenzyme.
- TCN2 binds Cyanocobalamin/Methylcobalamin/Cobamide coenzyme.
- TCN2 dissociates from Cyanocobalamin/Methylcobalamin/Cobamide coenzyme.
- Hydroxocobalamin/Cyanocobalamin/Methylcobalamin activates MMACHC by binding.
- Cob(II)alamin binds MMADHC.
- Cob(II)alamin activates MMADHC by binding.
- MMADHC changes state to Cob(II)alamin.
- [Methionine synthase]-cob(II)alamin activates MTRR by binding.

## Genes
- 111930598: gastric intrinsic factor-like [K14615]
- 111943332: gastric intrinsic factor-like [K14615]
- TCN2 (111942807): transcobalamin-2 [K14619]
- LMBRD1 (111925825): probable lysosomal cobalamin transporter isoform X1 [K14617]
- ABCD4 (111929983): ATP-binding cassette sub-family D member 4 isoform X1 [K05678; EC 7.6.2.8]
- MMACHC (111933112): methylmalonic aciduria and homocystinuria type C protein [K14618; EC 1.16.1.6, 2.5.1.151]
- MMADHC (111932350): methylmalonic aciduria and homocystinuria type D protein, mitochondrial [K26006]
- MMAB (111936720): cob(I)yrinic acid a,c-diamide adenosyltransferase, mitochondrial [K00798; EC 2.5.1.17]
- MMAA (111928835): methylmalonic aciduria type A protein, mitochondrial [K07588; EC 3.6.5.-]
- MMUT (111927492): methylmalonyl-CoA mutase, mitochondrial [K01847; EC 5.4.99.2]
- MTRR (111925671): methionine synthase reductase isoform X1 [K00597; EC 1.16.1.8]
- MTR (111926842): methionine synthase isoform X1 [K00548; EC 2.1.1.13]
- ZNF143 (111930532): zinc finger protein 143 isoform X1 [K20828]
- ZNF76 (111939864): zinc finger protein 76 isoform X1 [K20828]
- PRDX1 (111933111): peroxiredoxin-1 [K13279; EC 1.11.1.24]
